Peroxisome - Janthinobacterium aestuarii
KEGG pathway jae04146
Organism: Janthinobacterium aestuarii (Prokaryotes > Bacteria > Betaproteobacteria > Janthinobacterium)
Projected from a reference pathway through KEGG orthologs, so not all of it need apply to this organism.
Only part of this genome's gene assignments is listed here.
Class: Cellular Processes > Transport and catabolism

Genes
* OPV09_00970: hydroxymethylglutaryl-CoA lyase [K01640; EC 4.1.3.4]
* OPV09_11975: AMP-binding protein [K01897; EC 6.2.1.3]
* OPV09_28160: long-chain fatty acid--CoA ligase [K01897; EC 6.2.1.3]
* nudC (OPV09_00150): NAD+ diphosphatase [K03426; EC 3.6.1.22]
